L-histidine degradation into L-glutamate in Pseudidiomarina planktonica

Class: Amino-acid degradation. Proteins placed by automatic annotation (unreviewed entries).

Sub-pathway: N-formimidoyl-L-glutamate from L-histidine
Step 1 of 3: histidine ammonia-lyase (EC 4.3.1.3). Genes: hutH (SAMN06297229_1845, A0A1Y6FVX5)
  L-histidine = trans-urocanate + NH4(+) [RHEA:21232]
Step 2 of 3: urocanate hydratase (EC 4.2.1.49). Genes: hutU (SAMN06297229_1844, A0A1Y6FX31)
  4-imidazolone-5-propanoate = trans-urocanate + H2O [RHEA:13101]
Step 3 of 3: imidazolonepropionase (EC 3.5.2.7). Genes: hutI (SAMN06297229_1842, A0A1Y6FW26)
  4-imidazolone-5-propanoate + H2O = N-formimidoyl-L-glutamate [RHEA:23660]
